Organism: Homo sapiens

Components:
1. KDM6A (Lysine-specific demethylase 6A, UniProt O15550)
2. SSX4 (Protein SSX4, UniProt O60224)
3. SELENBP1 (Methanethiol oxidase, UniProt Q13228)
4. ACOX1 (Peroxisomal acyl-coenzyme A oxidase 1, UniProt Q15067)
5. RPL7L1 (Ribosomal protein uL30-like, UniProt Q6DKI1)
6. RPS19BP1 (Active regulator of SIRT1, UniProt Q86WX3)
7. NAA50 (N-alpha-acetyltransferase 50, UniProt Q9GZZ1)
8. CLDND1 (Claudin domain-containing protein 1, UniProt Q9NY35)
9. TP53TG5 (TP53-target gene 5 protein, UniProt Q9Y2B4)
10. LRCH1 (Leucine-rich repeat and calponin homology domain-containing protein 1, UniProt Q9Y2L9)

Evidence: machine learning method evidence used in automatic assertion (ECO:0008004)

Complex: Predicted complex ACOX1-CLDND1-KDM6A-LRCH1 and others
Complex Portal accession: CPX-26161